A KEGG organism pathway
Organism: Ochotona curzoniae (black-lipped pika) (Eukaryotes > Animals > Mammals > Lagomorpha) (part 2 of 2)
Derived from the reference map by orthology, which does not show that the pathway is active here.

## Genes
* CAMK2D (121147449): calcium/calmodulin-dependent protein kinase (CaM kinase) II [K04515; EC 2.7.11.17]
* CAMK2G (121153418): calcium/calmodulin-dependent protein kinase (CaM kinase) II [K04515; EC 2.7.11.17]
* CAMK2A (121154125): calcium/calmodulin-dependent protein kinase (CaM kinase) II [K04515; EC 2.7.11.17]
* GNB1 (121161430): (RefSeq) guanine nucleotide-binding protein G(I)/G(S)/G(T) subunit beta-1 isoform X1 [K04536]
* GNB2 (121151479): (RefSeq) guanine nucleotide-binding protein G(I)/G(S)/G(T) subunit beta-2 isoform X1 [K04537]
* GNB4 (121171127): (RefSeq) guanine nucleotide-binding protein subunit beta-4 [K04538]
* GNB5 (121148589): (RefSeq) guanine nucleotide-binding protein subunit beta-5 [K04539]
* GNG3 (121157620): guanine nucleotide-binding protein G(I)/G(S)/G(O) subunit gamma-3 [K04540]
* GNG4 (121148008): guanine nucleotide-binding protein G(I)/G(S)/G(O) subunit gamma-4 [K04541]
* GNG5 (121161073): (RefSeq) guanine nucleotide-binding protein G(I)/G(S)/G(O) subunit gamma-5 [K04542]
* 121162958: guanine nucleotide-binding protein G(I)/G(S)/G(O) subunit gamma-5-like [K04542]
* GNG7 (121163065): (RefSeq) guanine nucleotide-binding protein G(I)/G(S)/G(O) subunit gamma-7 [K04543]
* GNG8 (121155087): guanine nucleotide-binding protein G(I)/G(S)/G(O) subunit gamma-8 [K04544]
* GNG10 (121144627): guanine nucleotide-binding protein G(I)/G(S)/G(O) subunit gamma-10 [K04545]
* GNG11 (121145733): guanine nucleotide-binding protein G(I)/G(S)/G(O) subunit gamma-11 [K04546]
* GNG13 (121151798): guanine nucleotide-binding protein G(I)/G(S)/G(O) subunit gamma-13 [K04547]
* GNGT1 (121145732): guanine nucleotide-binding protein G(T) subunit gamma-T1 [K04548]
* GNGT2 (121170312): guanine nucleotide-binding protein G(I)/G(S)/G(O) subunit gamma-T2 [K04549]
* BCL2L1 (121157425): bcl-2-like protein 1 [K04570]
* GNAI1 (121150320): (RefSeq) guanine nucleotide-binding protein G(i) subunit alpha-1 [K04630]
* GNAI2 (121165719): (RefSeq) guanine nucleotide-binding protein G(i) subunit alpha-2 isoform X1 [K04630]
* 121166495: guanine nucleotide-binding protein G(i) subunit alpha-3-like [K04630]
* GNAI3 (121168818): (RefSeq) guanine nucleotide-binding protein G(i) subunit alpha-3 [K04630]
* GNAS (121161675): (RefSeq) guanine nucleotide-binding protein G(s) subunit alpha isoforms XLas isoform X1 [K04632]
* 121161676: neuroendocrine secretory protein 55-like [K04632]
* GNAQ (121162037): (RefSeq) guanine nucleotide-binding protein G(q) subunit alpha isoform X1 [K04634]
* GNA11 (121163178): (RefSeq) guanine nucleotide-binding protein subunit alpha-11 [K04635]
* GNA13 (121162510): (RefSeq) guanine nucleotide-binding protein subunit alpha-13 isoform X1 [K04639]
* BMP4 (121148840): bone morphogenetic protein 4 [K04662]
* TGFBR1 (121144899): TGF-beta receptor type-1 [K04674; EC 2.7.11.30]
* SP1 (121156029): transcription factor Sp1 [K04684]
* 121172553: cyclin-dependent kinase inhibitor 2B [K04685]
* IFNG (121162848): interferon gamma [K04687]
* RPS6KB2 (121150172): ribosomal protein S6 kinase beta [K04688; EC 2.7.11.1]
* RPS6KB1 (121170362): ribosomal protein S6 kinase beta [K04688; EC 2.7.11.1]
* 121166575: signal transducer and activator of transcription 3 [K04692]
* 121170050: signal transducer and activator of transcription 3 [K04692]
* PIM1 (121158537): serine/threonine-protein kinase pim-1 [K04702; EC 2.7.11.1]
* CBL (121154184): (RefSeq) E3 ubiquitin-protein ligase CBL isoform X1 [K04707; EC 2.3.2.27]
* XIAP (121169425): E3 ubiquitin-protein ligase XIAP [K04725; EC 2.3.2.27]
* BID (121152476): BH3 interacting domain death agonist [K04726]
* NFKBIA (121148989): (RefSeq) NF-kappa-B inhibitor alpha [K04734]
* RELA (121150118): transcription factor p65 [K04735]
* IL3RA (121161710): interleukin-3 receptor subunit alpha isoform X1 [K04737]
* CSF2RB (121159989): cytokine receptor common subunit beta isoform X1 [K04738]
* IL6R (121168675): interleukin-6 receptor subunit alpha [K05055]
* IL6ST (121154540): interleukin-6 receptor subunit beta isoform X1 [K05060]
* CSF3R (121152248): granulocyte colony-stimulating factor receptor isoform X1 [K05061]
* IL12RB1 (121163289): interleukin-12 receptor subunit beta-1 [K05063]
* IL12RB2 (121155217): interleukin-12 receptor subunit beta-2 [K05064]
* IL23R (121155218): interleukin-23 receptor [K05065]
* CSF2RA (121144519): granulocyte-macrophage colony-stimulating factor receptor subunit alpha isoform X1 [K05066]
* IL5RA (121166060): interleukin-5 receptor subunit alpha [K05067]
* IL2RA (121148172): interleukin-2 receptor subunit alpha isoform X1 [K05068]
* IL2RB (121160059): interleukin-2 receptor subunit beta isoform X1 [K05069]
* IL2RG (121169857): cytokine receptor common subunit gamma isoform X1 [K05070]
* IL4R (121151595): interleukin-4 receptor subunit alpha isoform X1 [K05071]
* IL7R (121154479): interleukin-7 receptor subunit alpha isoform X1 [K05072]
* IL15RA (121148207): interleukin-15 receptor subunit alpha [K05074]
* IL13RA1 (121169427): interleukin-13 receptor subunit alpha-1 [K05076]
* EPOR (121160485): erythropoietin receptor [K05079]
* ERBB2 (121170096): (RefSeq) receptor tyrosine-protein kinase erbB-2 isoform X1 [K05083; EC 2.7.10.1]
* IGF1R (121148868): (RefSeq) insulin-like growth factor 1 receptor isoform X1 [K05087; EC 2.7.10.1]
* PDGFRB (121154145): platelet-derived growth factor receptor beta isoform X1 [K05089; EC 2.7.10.1]
* CSF1R (121151315): (RefSeq) macrophage colony-stimulating factor 1 receptor isoform X1 [K05090; EC 2.7.10.1]
* KIT (121147271): (RefSeq) mast/stem cell growth factor receptor Kit [K05091; EC 2.7.10.1]
* FLT3 (121156271): (RefSeq) receptor-type tyrosine-protein kinase FLT3 [K05092; EC 2.7.10.1]
* FGFR2 (121163953): (RefSeq) fibroblast growth factor receptor 2 isoform X1 [K05093; EC 2.7.10.1]
* FGFR3 (121146833): (RefSeq) fibroblast growth factor receptor 3 isoform X1 [K05094; EC 2.7.10.1]
* FGFR4 (121153564): (RefSeq) fibroblast growth factor receptor 4 isoform X1 [K05095; EC 2.7.10.1]
* 121167528: fibroblast growth factor receptor 4 isoform X1 [K05095; EC 2.7.10.1]
* FLT4 (121145557): FMS-like tyrosine kinase 4 [K05097; EC 2.7.10.1]
* MET (121170862): proto-oncogene tyrosine-protein kinase Met [K05099; EC 2.7.10.1]
* ALK (121165283): (RefSeq) ALK tyrosine kinase receptor [K05119; EC 2.7.10.1]
* RET (121149791): proto-oncogene tyrosine-protein kinase Ret [K05126; EC 2.7.10.1]
* 121156797: interferon receptor 1 [K05130]
* 121156798: interferon receptor 1 [K05130]
* 121156793: interferon receptor 2 [K05131]
* IFNGR1 (121146007): interferon gamma receptor 1 [K05132]
* IFNGR2 (121156799): interferon gamma receptor 2 isoform X1 [K05133]
* IL6 (121145860): interleukin-6 [K05405]
* IL12A (121152714): interleukin-12 subunit alpha [K05406]
* 121144969: interferon alpha [K05414]
* 121144971: interferon alpha [K05414]
* IL12B (121153321): interleukin-12 subunit beta [K05425]
* IL23A (121163113): interleukin-23 subunit alpha [K05426]
* IL5 (121152497): interleukin-5 [K05428]
* 121167522: interleukin 5 [K05428]
* IL2 (121147279): interleukin-2 [K05429]
* IL4 (121153792): interleukin-4 isoform X1 [K05430]
* 121167509: interleukin 4 [K05430]
* IL7 (121165420): interleukin-7 isoform X1 [K05431]
* IL15 (121147290): interleukin-15 [K05433]
* IL13 (121153781): interleukin-13 [K05435]
* 121167518: interleukin 13 [K05435]
* EPO (121151956): erythropoietin [K05437]
* VEGFA (121158383): vascular endothelial growth factor A [K05448]
* 121158611: vascular endothelial growth factor A [K05448]
* VEGFC (121146607): vascular endothelial growth factor C/D [K05449]
* VEGFD (121167792): vascular endothelial growth factor C/D [K05449]
* FLT3LG (121154869): fms-related tyrosine kinase 3 ligand [K05454]
* IGF1 (121159418): insulin-like growth factor 1 [K05459]
* HGF (121150285): hepatocyte growth factor [K05460]
* KITLG (121162548): KIT ligand [K05461]
* LAMC1 (121160078): laminin, gamma 1 [K05635]
* LAMB1 (121170901): laminin, beta 1 [K05636]
* LAMA2 (121146254): laminin, alpha 1/2 [K05637]
* LAMA1 (121149919): laminin, alpha 1/2 [K05637]
* NFE2L2 (121150685): nuclear factor erythroid 2-related factor 2 [K05638]
* CDH1 (121157710): (RefSeq) cadherin-1 [K05689]
* CTNNA3 (121153351): catenin alpha [K05691]
* CTNNA1 (121154815): catenin alpha [K05691]
* CTNNA2 (121165142): catenin alpha [K05691]
* FN1 (121160567): (RefSeq) fibronectin isoform X1 [K05717]
* ITGB1 (121164458): (RefSeq) integrin beta-1 isoform X1 [K05719]
* PLCB2 (121148559): (RefSeq) 1-phosphatidylinositol 4,5-bisphosphate phosphodiesterase beta-2 isoform X1 [K05858; EC 3.1.4.11]
* PLCB3 (121150217): (RefSeq) 1-phosphatidylinositol 4,5-bisphosphate phosphodiesterase beta-3 isoform X1 [K05858; EC 3.1.4.11]
* PLCB1 (121157016): (RefSeq) 1-phosphatidylinositol 4,5-bisphosphate phosphodiesterase beta-1 isoform X1 [K05858; EC 3.1.4.11]
* PLCB4 (121157174): (RefSeq) 1-phosphatidylinositol 4,5-bisphosphate phosphodiesterase beta-4 isoform X1 [K05858; EC 3.1.4.11]
* PLCG2 (121157882): (RefSeq) 1-phosphatidylinositol 4,5-bisphosphate phosphodiesterase gamma-2 isoform X1 [K05859; EC 3.1.4.11]
* DLL1 (121146089): delta [K06051]
* DLL4 (121148978): delta [K06051]
* DLL3 (121153790): delta [K06051]
* JAG1 (121157010): (RefSeq) protein jagged-1 [K06052]
* HES1 (121171202): hairy and enhancer of split 1 [K06054]
* HES5 (121161436): hairy and enhancer of split 5 [K06055]
* HDAC1 (121152200): histone deacetylase 1/2 [K06067; EC 3.5.1.98]
* HDAC2 (121156347): histone deacetylase 1/2 [K06067; EC 3.5.1.98]
* PTCH1 (121161993): patched 1 [K06225]
* SMO (121170767): smoothened [K06226]
* SUFU (121164195): suppressor of fused [K06229]
* GLI3 (121145680): zinc finger protein GLI3 [K06230]
* HHIP (121147410): hedgehog interacting protein [K06231]
* COL4A4 (121158157): (RefSeq) collagen alpha-4(IV) chain [K06237]
* COL4A3 (121158158): (RefSeq) collagen alpha-3(IV) chain [K06237]
* COL4A1 (121163468): (RefSeq) collagen alpha-1(IV) chain [K06237]
* COL4A2 (121163757): (RefSeq) collagen alpha-2(IV) chain [K06237]
* 121168088: collagen alpha-4(IV) chain-like [K06237]
* COL4A5 (121169268): (RefSeq) collagen alpha-5(IV) chain isoform X1 [K06237]
* COL4A6 (121169505): (RefSeq) collagen alpha-6(IV) chain [K06237]
* LAMA3 (121159528): laminin, alpha 3/5 [K06240]
* LAMA5 (121161650): laminin, alpha 3/5 [K06240]
* LAMA4 (121158438): laminin, alpha 4 [K06241]
* LAMB2 (121165693): laminin, beta 2 [K06243]
* LAMB3 (121159860): laminin, beta 3 [K06244]
* LAMC3 (121145100): laminin, gamma 3 [K06247]
* ITGA2B (121162299): (RefSeq) integrin alpha-IIb [K06476]
* ITGA2 (121154523): (RefSeq) integrin alpha-2 [K06481]
* ITGA3 (121169842): (RefSeq) integrin alpha-3 isoform X1 [K06482]
* ITGA6 (121150665): (RefSeq) integrin alpha-6 isoform X1 [K06485]
* ITGAV (121150713): (RefSeq) integrin alpha-V isoform X1 [K06487]
* RB1 (121163698): retinoblastoma-associated protein [K06618]
* ABL1 (121172407): abelson tyrosine-protein kinase 1 [K06619; EC 2.7.10.2]
* E2F3 (121147827): transcription factor E2F3 [K06620]
* 121144792: cyclin-dependent kinase inhibitor 2A [K06621]
* CDKN1B (121147292): cyclin-dependent kinase inhibitor 1B [K06624]
* 121166853: cyclin-dependent kinase inhibitor 1B [K06624]
* CDKN1A (121158527): cyclin-dependent kinase inhibitor 1 [K06625]
* CCNE2 (121151291): G1/S-specific cyclin-E1 [K06626]
* CCNE1 (121153749): G1/S-specific cyclin-E1 [K06626]
* CCNA2 (121147051): cyclin-A [K06627]
* CCNA1 (121163535): cyclin-A [K06627]
* 121166312: cyclin-A [K06627]
* MDM2 (121157644): (RefSeq) E3 ubiquitin-protein ligase Mdm2 isoform X1 [K06643; EC 2.3.2.27]
* DCC (121159561): deleted in colorectal carcinoma [K06765]
* FOXO1 (121163732): forkhead box protein O1 [K07201]
* 121168039: forkhead box protein O1 [K07201]
* MTOR (121161492): serine/threonine-protein kinase mTOR [K07203; EC 2.7.11.1]
* IKBKB (121165528): inhibitor of nuclear factor kappa-B kinase subunit beta [K07209; EC 2.7.11.10]
* IKBKG (121152523): inhibitor of nuclear factor kappa-B kinase subunit gamma [K07210]
* SLC2A1 (121152306): MFS transporter, SP family, solute carrier family 2 (facilitated glucose transporter), member 1 [K07299]
* ARHGEF12 (121154048): (RefSeq) rho guanine nucleotide exchange factor 12 isoform X1 [K07532]
* GNB3 (121155582): (RefSeq) guanine nucleotide-binding protein G(I)/G(S)/G(T) subunit beta-3 isoform X1 [K07825]
* GNG2 (121149343): (RefSeq) guanine nucleotide-binding protein G(I)/G(S)/G(O) subunit gamma-2 [K07826]
* KRAS (121161136): (RefSeq) GTPase KRas isoform X1 [K07827]
* NRAS (121168598): (RefSeq) GTPase NRas [K07828]
* RALA (121145920): (RefSeq) ras-related protein Ral-A [K07834]
* RALB (121155684): (RefSeq) ras-related protein Ral-B [K07835]
* RAC2 (121160070): Ras-related C3 botulinum toxin substrate 2 [K07860]
* RAC3 (121162607): Ras-related C3 botulinum toxin substrate 3 [K07861]
* RASSF5 (121159990): Ras association domain-containing protein 5 [K08015]
* ADCY1 (121145781): adenylate cyclase 1 [K08041; EC 4.6.1.1]
* ADCY2 (121154425): adenylate cyclase 2 [K08042; EC 4.6.1.1]
* ADCY3 (121164722): adenylate cyclase 3 [K08043; EC 4.6.1.1]
* ADCY4 (121148746): adenylate cyclase 4 [K08044; EC 4.6.1.1]
* ADCY5 (121171163): adenylate cyclase 5 [K08045; EC 4.6.1.1]
* ADCY6 (121155232): adenylate cyclase 6 [K08046; EC 4.6.1.1]
* ADCY7 (121158099): adenylate cyclase 7 [K08047; EC 4.6.1.1]
* ADCY8 (121155949): adenylate cyclase 8 [K08048; EC 4.6.1.1]
* ADCY9 (121151714): adenylate cyclase 9 [K08049; EC 4.6.1.1]
* 121167840: adenylate cyclase 9 [K08049; EC 4.6.1.1]
* HIF1A (121153055): hypoxia-inducible factor 1 alpha [K08268]
* RUNX1 (121156815): runt-related transcription factor 1 [K08367]
* LPAR5 (121155454): lysophosphatidic acid receptor 5 [K08390]
* RXRA (121144820): retinoid X receptor alpha [K08524]
* RXRB (121158474): retinoid X receptor beta [K08525]
* RXRG (121171499): retinoid X receptor gamma [K08526]
* RARB (121145023): retinoic acid receptor beta [K08528]
* PPARG (121166115): peroxisome proliferator-activated receptor gamma [K08530]
* ESR1 (121146118): estrogen receptor alpha [K08550]
* ESR2 (121153158): estrogen receptor beta [K08551]
* AR (121170072): androgen receptor [K08557]
* RALGDS (121172499): ral guanine nucleotide dissociation stimulator [K08732]
* APPL1 (121165799): (RefSeq) DCC-interacting protein 13-alpha [K08733]
* MLH1 (121145443): DNA mismatch repair protein MLH1 [K08734]
* MSH2 (121165173): DNA mismatch repair protein MSH2 [K08735]
* MSH3 (121160211): DNA mismatch repair protein MSH3 [K08736]
* MSH6 (121165174): DNA mismatch repair protein MSH6 [K08737]
* 121145814: cytochrome c, somatic [K08738]
* 121147741: cytochrome c-like [K08738]
* RALBP1 (121155803): (RefSeq) ralA-binding protein 1 isoform X1 [K08773]
* TGFA (121164886): transforming growth factor, alpha [K08774]
* BRCA2 (121156268): breast cancer 2 susceptibility protein [K08775]
* DAPK1 (121144798): death-associated protein kinase [K08803; EC 2.7.11.1]
* DAPK2 (121148525): death-associated protein kinase [K08803; EC 2.7.11.1]
* DAPK3 (121163160): death-associated protein kinase [K08803; EC 2.7.11.1]
* 121167006: death-associated protein kinase [K08803; EC 2.7.11.1]
* PIM2 (121168633): proto-oncogene serine/threonine-protein kinase Pim-2 [K08806; EC 2.7.11.1]
* 121166730: A-Raf proto-oncogene serine/threonine-protein kinase [K08845; EC 2.7.11.1]
* ARAF (121168862): A-Raf proto-oncogene serine/threonine-protein kinase [K08845; EC 2.7.11.1]
* BCR (121171782): (RefSeq) breakpoint cluster region protein isoform X1 [K08878; EC 2.7.11.1]
* CEBPA (121153739): CCAAT/enhancer binding protein (C/EBP), alpha [K09055]
* HEY2 (121146043): hairy and enhancer of split related with YRPW motif [K09091]
* HEYL (121152161): hairy and enhancer of split related with YRPW motif [K09091]
* HEY1 (121166351): hairy and enhancer of split related with YRPW motif [K09091]
* EPAS1 (121164630): (RefSeq) endothelial PAS domain-containing protein 1 [K09095]
* 121166469: aryl hydrocarbon receptor nuclear translocator [K09097]
* ARNT (121168797): aryl hydrocarbon receptor nuclear translocator [K09097]
* NCOA1 (121164721): nuclear receptor coactivator 1 [K09101; EC 2.3.1.48]
* CCDC6 (121153339): coiled-coil domain-containing protein 6 [K09288]
* NCOA4 (121149773): nuclear receptor coactivator 4 [K09289]
* TPM3 (121168790): tropomyosin 3 [K09290]
* TPR (121159911): nucleoprotein TPR isoform X1 [K09291]
* TFG (121156723): protein TFG [K09292]
* PAX8 (121165370): paired box protein 8 [K09293]
* NKX3-1 (121146376): homeobox protein Nkx-3.1 [K09348]
* E2F2 (121156023): transcription factor E2F2 [K09389]
* SPI1 (121156464): transcription factor PU.1 [K09438]
* MITF (121165841): microphthalmia-associated transcription factor [K09455]
* HSP90B1 (121159443): (RefSeq) endoplasmin [K09487]
* EGLN1 (121147918): hypoxia-inducible factor prolyl hydroxylase [K09592; EC 1.14.11.29]
* EGLN3 (121149449): hypoxia-inducible factor prolyl hydroxylase [K09592; EC 1.14.11.29]
* EGLN2 (121153632): hypoxia-inducible factor prolyl hydroxylase [K09592; EC 1.14.11.29]
* AGT (121148034): angiotensinogen [K09821]
* TRAF4 (121170485): TNF receptor-associated factor 4 [K09848]
* TRAF5 (121160022): TNF receptor-associated factor 5 [K09849]
* RASSF1 (121165727): Ras association domain-containing protein 1 [K09850]
* CXCL8 (121147030): interleukin 8 [K10030]
* CXCL12 (121149781): C-X-C motif chemokine 12 [K10031]
* RUNX1T1 (121164913): CBFA2/RNUX1 translocation partner 1 [K10053]
* PML (121148568): E3 SUMO-protein ligase PML [K10054; EC 2.3.2.-]
* ZBTB16 (121154122): zinc finger and BTB domain-containing protein 16 [K10055]
* JUP (121170246): junction plakoglobin [K10056]
* PMAIP1 (121159706): phorbol-12-myristate-13-acetate-induced protein 1 [K10131]
* BBC3 (121154827): Bcl-2-binding component 3 [K10132]
* DDB2 (121156460): DNA damage-binding protein 2 [K10140]
* CCND2 (121155435): G1/S-specific cyclin-D2 [K10151]
* CCND3 (121158572): G1/S-specific cyclin-D3 isoform X1 [K10152]
* KEAP1 (121160469): kelch-like protein 19 [K10456]
* ZBTB17 (121161524): zinc finger and BTB domain-containing protein 17 [K10500]
* PTCH2 (121154778): patched 2 [K11101]
* JAK1 (121155224): tyrosine-protein kinase JAK1 [K11217; EC 2.7.10.2]
* JAK3 (121163267): tyrosine-protein kinase JAK3 [K11218; EC 2.7.10.2]
* STAT1 (121150735): signal transducer and activator of transcription 1-alpha/beta isoform X1 [K11220]
* STAT2 (121158697): signal transducer and activator of transcription 2 isoform X1 [K11221]
* STAT4 (121150738): signal transducer and activator of transcription 4 isoform X1 [K11222]
* 121166574: signal transducer and activator of transcription 5A [K11223]
* 121170049: signal transducer and activator of transcription 5A [K11223]
* 121166571: signal transducer and activator of transcription 5B [K11224]
* 121170330: signal transducer and activator of transcription 5B [K11224]
* STAT6 (121158523): signal transducer and activator of transcription 6 [K11225]
* NCOA3 (121157279): nuclear receptor coactivator 3 [K11256; EC 2.3.1.48]
* PTGS2 (121159914): prostaglandin-endoperoxide synthase 2 [K11987; EC 1.14.99.1]
* SHH (121159271): sonic hedgehog [K11988]
* 121147519: rho guanine nucleotide exchange factor 1-like [K12330]
* ARHGEF1 (121153571): (RefSeq) rho guanine nucleotide exchange factor 1 isoform X1 [K12330]
* ARHGEF11 (121161881): (RefSeq) rho guanine nucleotide exchange factor 11 [K12331]
* RASGRP2 (121150319): RAS guanyl-releasing protein 2 [K12361]
* RASGRP3 (121164799): RAS guanyl-releasing protein 3 [K12362]
* RASGRP4 (121153678): RAS guanyl-releasing protein 4 [K12363]
* 121166873: RAS guanyl-releasing protein 4 [K12363]
* NOS2 (121169855): nitric-oxide synthase, inducible [K13241; EC 1.14.13.39]
* TGFB1 (121153624): transforming growth factor beta-1 [K13375]
* 121153777: transforming growth factor beta-1 [K13375]
* TGFB2 (121159879): transforming growth factor beta-2 [K13376]
* TGFB3 (121153129): transforming growth factor beta-3 [K13377]
* IGF2 (121150145): insulin-like growth factor 2 [K13769]
* BAK1 (121158492): Bcl-2 homologous antagonist/killer [K14021]
* ARNT2 (121148697): aryl hydrocarbon receptor nuclear translocator 2 [K15589]
* BIRC3 (121154069): baculoviral IAP repeat-containing protein 2/3 [K16060]
* BIRC2 (121154070): baculoviral IAP repeat-containing protein 2/3 [K16060]
* BIRC7 (121161654): baculoviral IAP repeat-containing protein 7/8 [K16061]
* BCL2L11 (121165067): Bcl-2-like protein 11 [K16341]
* EDN1 (121159015): endothelin-1 [K16366]
* GLI1 (121158458): zinc finger protein GLI1 [K16797]
* GLI2 (121155719): zinc finger protein GLI2 [K16798]
* VEGFB (121150087): vascular endothelial growth factor B [K16858]
* 121159253: vascular endothelial growth factor B [K16858]
* PGF (121153133): placenta growth factor [K16859]
* PDGFB (121160477): platelet-derived growth factor subunit B [K17386]
* ROCK2 (121164685): Rho-associated protein kinase 2 [K17388; EC 2.7.11.39]
* E2F1 (121157404): transcription factor E2F1 [K17454]
* FGF1 (121170010): fibroblast growth factor 1 [K18496]
* FGF2 (121147506): fibroblast growth factor 2 [K18497]
* PLEKHG5 (121161455): pleckstrin homology domain-containing family G member 5 [K19464]
* PRKCB (121151603): classical protein kinase C beta type [K19662; EC 2.7.11.13]
* PRKCG (121154931): classical protein kinase C gamma type [K19663; EC 2.7.11.13]
* NOTCH2 (121168660): Notch 2 [K20994]
* NOTCH3 (121163140): Notch 3 [K20995]
* NOTCH4 (121161801): Notch 4 [K20996]
* BMP2 (121157176): bone morphogenetic protein 2 [K21283]
* JAG2 (121153078): jagged-2 [K21635]
* TXNRD1 (121159534): thioredoxin reductase (NADPH) [K22182; EC 1.8.1.9]
* TXNRD3 (121165906): thioredoxin reductase (NADPH) [K22182; EC 1.8.1.9]
* TXNRD2 (121172116): thioredoxin reductase (NADPH) [K22182; EC 1.8.1.9]
* FGF23 (121155565): fibroblast growth factor 23 [K22428]
* FGF19 (121150018): fibroblast growth factor 19 [K22603]
* SMAD3 (121148733): mothers against decapentaplegic homolog 3 [K23605]
* GSTP1 (121150042): glutathione S-transferase P [K23790; EC 2.5.1.18]

This pathway is Pathways in cancer - Ochotona curzoniae (black-lipped pika).
KEGG pathway ocz05200
